# Photosynthesis > photophosphorylation > photosystem II > assembly > regulatory protein (Psb28)

Organism: Chara braunii
Source: MapMan bin assignment (PLAZA 5.0)

Genes assigned to this bin (1):
- CBR_g12742

Identifier: 1.1.1.3.9
Parent bin: Photosynthesis > photophosphorylation > photosystem II > assembly
